A KEGG organism pathway
Organism: Moraxella sp. FZFQ2102 (Prokaryotes > Bacteria > other Gammaproteobacteria > Moraxella)
The steps and any description are KEGG's general ones. This genome's genes are matched to them by orthology.

## Reaction sequence 1
Step 1: GTP => Formamidopyrimidine nucleoside triphosphate. GTP + H2O <=> Formamidopyrimidine nucleoside triphosphate (R00428, EC 3.5.4.16). Catalysed by GTP cyclohydrolase IA: folE (NGM44_00940).
Step 2: Formamidopyrimidine nucleoside triphosphate => 2,5-Diaminopyrimidine nucleoside triphosphate. Formamidopyrimidine nucleoside triphosphate + H2O <=> 2,5-Diaminopyrimidine nucleoside triphosphate + Formate (R05046, EC 3.5.4.16). Catalysed by GTP cyclohydrolase IA: folE.
Step 3: 2,5-Diaminopyrimidine nucleoside triphosphate <=> 2,5-Diamino-6-(5'-triphosphoryl-3',4'-trihydroxy-2'-oxopentyl)-amino-4-oxopyrimidine (R05048, EC 3.5.4.16). Catalysed by GTP cyclohydrolase IA: folE.
Step 4: 2,5-Diamino-6-(5'-triphosphoryl-3',4'-trihydroxy-2'-oxopentyl)-amino-4-oxopyrimidine => 7,8-Dihydroneopterin 3'-triphosphate. 7,8-Dihydroneopterin 3'-triphosphate + H2O <=> 2,5-Diamino-6-(5'-triphosphoryl-3',4'-trihydroxy-2'-oxopentyl)-amino-4-oxopyrimidine (R04639, EC 3.5.4.16). Catalysed by GTP cyclohydrolase IA: folE.
Step 5: 7,8-Dihydroneopterin 3'-triphosphate => 6-Carboxy-5,6,7,8-tetrahydropterin. 7,8-Dihydroneopterin 3'-triphosphate + H2O <=> 6-Carboxy-5,6,7,8-tetrahydropterin + Acetaldehyde + Triphosphate (R09959, EC 4.1.2.50). Catalysed by 6-pyruvoyltetrahydropterin/6-carboxytetrahydropterin synthase: NGM44_10035.
Step 6: 6-Carboxy-5,6,7,8-tetrahydropterin => 7-Carboxy-7-carbaguanine. 6-Carboxy-5,6,7,8-tetrahydropterin <=> 7-Carboxy-7-carbaguanine + Ammonia (R10002, EC 4.3.99.3). Catalysed by 7-carboxy-7-deazaguanine synthase: queE (NGM44_02495).
Step 7: 7-Carboxy-7-carbaguanine => 7-Cyano-7-carbaguanine. 2 ATP + Ammonia + 7-Carboxy-7-carbaguanine <=> 2 AMP + 2 Diphosphate + 7-Cyano-7-carbaguanine (R09978, EC 6.3.4.20). Catalysed by 7-cyano-7-deazaguanine synthase: queC (NGM44_09825).
Step 8: 7-Cyano-7-carbaguanine => 7-Aminomethyl-7-carbaguanine. 7-Aminomethyl-7-carbaguanine + 2 NADP+ <=> 7-Cyano-7-carbaguanine + 2 NADPH + 2 H+ (R07605, EC 1.7.1.13). Catalysed by 7-cyano-7-deazaguanine reductase: queF (NGM44_08030).

## Reaction sequence 2
Step 1: GTP => (8S)-3',8-Cyclo-7,8-dihydroguanosine 5'-triphosphate. GTP + S-Adenosyl-L-methionine + Reduced acceptor <=> (8S)-3',8-Cyclo-7,8-dihydroguanosine 5'-triphosphate + 5'-Deoxyadenosine + L-Methionine + Acceptor (R09394, EC 4.1.99.22). Catalysed by GTP 3',8-cyclase: moaA (NGM44_10510).
Step 2: (8S)-3',8-Cyclo-7,8-dihydroguanosine 5'-triphosphate => Precursor Z. (8S)-3',8-Cyclo-7,8-dihydroguanosine 5'-triphosphate + H2O <=> Precursor Z + Diphosphate (R11372, EC 4.6.1.17). Catalysed by cyclic pyranopterin monophosphate synthase: moaC (NGM44_10525).
Step 3: Precursor Z => Molybdopterin. Precursor Z + 2 Thiocarboxy-[sulfur-carrier protein] <=> Molybdopterin + 2 Sulfur-carrier protein (R09395, EC 2.8.1.12). Catalysed by molybdopterin synthase catalytic subunit: NGM44_10535.
Step 4: Molybdopterin => Adenylated molybdopterin. ATP + Molybdopterin <=> Diphosphate + Adenylated molybdopterin (R09726, EC 2.7.7.75). Catalysed by molybdopterin adenylyltransferase: moaB (NGM44_10515).
Step 5: Adenylated molybdopterin => Molybdoenzyme molybdenum cofactor. Adenylated molybdopterin + Molybdate <=> Molybdoenzyme molybdenum cofactor + AMP + H2O (R09735, EC 2.10.1.1). Catalysed by molybdopterin molybdotransferase: NGM44_10565.

## Reaction sequence 3 (genes listed for only part of it)
Step 1: GTP => Formamidopyrimidine nucleoside triphosphate. Reaction R00428 (folE), as in step 1 of reaction sequence 1.
Step 2: Formamidopyrimidine nucleoside triphosphate => 2,5-Diaminopyrimidine nucleoside triphosphate. Reaction R05046 (folE), as in step 2 of reaction sequence 1.
Step 3: 2,5-Diaminopyrimidine nucleoside triphosphate => 2,5-Diamino-6-(5'-triphosphoryl-3',4'-trihydroxy-2'-oxopentyl)-amino-4-oxopyrimidine. Reaction R05048 (folE), as in step 3 of reaction sequence 1.
Step 4: 2,5-Diamino-6-(5'-triphosphoryl-3',4'-trihydroxy-2'-oxopentyl)-amino-4-oxopyrimidine => 7,8-Dihydroneopterin 3'-triphosphate. Reaction R04639 (folE), as in step 4 of reaction sequence 1.
Step 5: 7,8-Dihydroneopterin 3'-triphosphate => Dihydroneopterin phosphate. Reaction R04638. No gene is listed for this step.
Step 6: Dihydroneopterin phosphate => 7,8-Dihydroneopterin. Reaction R04621. No gene is listed for this step.
Step 7: 7,8-Dihydroneopterin => 6-(Hydroxymethyl)-7,8-dihydropterin. 7,8-Dihydroneopterin <=> Glycolaldehyde + 6-(Hydroxymethyl)-7,8-dihydropterin (R03504, EC 4.1.2.25). Catalysed by 7,8-dihydroneopterin aldolase/epimerase/oxygenase: folB (NGM44_00335).
Step 8: 6-(Hydroxymethyl)-7,8-dihydropterin => 6-Hydroxymethyl-7,8-dihydropterin diphosphate. ATP + 6-(Hydroxymethyl)-7,8-dihydropterin <=> AMP + 6-Hydroxymethyl-7,8-dihydropterin diphosphate (R03503, EC 2.7.6.3). Catalysed by 2-amino-4-hydroxy-6-hydroxymethyldihydropteridine diphosphokinase: NGM44_00330, folK (NGM44_05920).
Step 9: From the product of step 7: 6-(Hydroxymethyl)-7,8-dihydropterin => Dihydropteroate. 6-(Hydroxymethyl)-7,8-dihydropterin + 4-Aminobenzoate <=> Dihydropteroate + H2O (R03066, EC 2.5.1.15). Catalysed by dihydropteroate synthase: folP (NGM44_00915); dihydropteroate synthase type 2: sul2 (NGM44_08075).
Step 10: From the product of step 8: 6-Hydroxymethyl-7,8-dihydropterin diphosphate => Dihydropteroate. 6-Hydroxymethyl-7,8-dihydropterin diphosphate + 4-Aminobenzoate <=> Diphosphate + Dihydropteroate (R03067, EC 2.5.1.15). Catalysed by dihydropteroate synthase: folP; dihydropteroate synthase type 2: sul2.
Step 11: Dihydropteroate => Dihydrofolate. ATP + Dihydropteroate + L-Glutamate <=> ADP + Orthophosphate + Dihydrofolate (R02237, EC 6.3.2.12, 6.3.2.17). Catalysed by dihydrofolate synthase / folylpolyglutamate synthase: folC (NGM44_08180).
Step 12: Dihydrofolate <=> Tetrahydrofolate. Tetrahydrofolate + NAD+ <=> Dihydrofolate + NADH + H+ (R00936, EC 1.5.1.3). Catalysed by dihydrofolate reductase: NGM44_07835. Alternatively: Tetrahydrofolate + NADP+ <=> Dihydrofolate + NADPH + H+ (R00939, EC 1.5.1.3). Catalysed by dihydrofolate reductase: NGM44_07835.

## Further reactions
GTP => 2,5-Diamino-6-(5-phospho-D-ribosylamino)pyrimidin-4(3H)-one. GTP + 4 H2O <=> Formate + 2,5-Diamino-6-(5-phospho-D-ribosylamino)pyrimidin-4(3H)-one + 2 Orthophosphate (R00425, EC 3.5.4.25). Catalysed by GTP cyclohydrolase II: ribA (NGM44_02945); 3,4-dihydroxy 2-butanone 4-phosphate synthase / GTP cyclohydrolase II: ribBA (NGM44_05555).
7,8-Dihydroneopterin 3'-triphosphate => 6-Pyruvoyltetrahydropterin. 7,8-Dihydroneopterin 3'-triphosphate <=> 6-Pyruvoyltetrahydropterin + Triphosphate (R04286, EC 4.2.3.12). Catalysed by 6-pyruvoyltetrahydropterin/6-carboxytetrahydropterin synthase: NGM44_10035.
7,8-Dihydroneopterin => 7,8-Dihydroxanthopterin. 7,8-Dihydroneopterin + Oxygen <=> 7,8-Dihydroxanthopterin + Formate + Glycolaldehyde (R11037, EC 1.13.11.81). Catalysed by 7,8-dihydroneopterin aldolase/epimerase/oxygenase: folB.
7,8-Dihydroneopterin <=> 7,8-Dihydromonapterin (R11073, EC 5.1.99.8). Catalysed by 7,8-dihydroneopterin aldolase/epimerase/oxygenase: folB.
Dihydrofolate <=> Folate. Dihydrofolate + NAD+ <=> Folate + NADH + H+ (R02235, EC 1.5.1.3). Catalysed by dihydrofolate reductase: NGM44_07835.
Folate => Tetrahydrofolate. Tetrahydrofolate + 2 NAD+ <=> Folate + 2 NADH + 2 H+ (R00937, EC 1.5.1.3). Catalysed by dihydrofolate reductase: NGM44_07835.
Tetrahydrofolate <=> THF-L-glutamate. ATP + Tetrahydrofolate + L-Glutamate <=> ADP + Orthophosphate + THF-L-glutamate (R00942, EC 6.3.2.17). Catalysed by dihydrofolate synthase / folylpolyglutamate synthase: folC.
Folate => Tetrahydrofolate. Tetrahydrofolate + 2 NADP+ <=> Folate + 2 NADPH + 2 H+ (R00940, EC 1.5.1.3). Catalysed by dihydrofolate reductase: NGM44_07835.
Dihydrofolate <=> Folate. Dihydrofolate + NADP+ <=> Folate + NADPH + H+ (R02236, EC 1.5.1.3). Catalysed by dihydrofolate reductase: NGM44_07835.
Tetrahydrobiopterin => 4a-Hydroxytetrahydrobiopterin. L-Phenylalanine + Tetrahydrobiopterin + Oxygen <=> L-Tyrosine + 4a-Hydroxytetrahydrobiopterin (R07211, EC 1.14.16.1). Catalysed by phenylalanine-4-hydroxylase: phhA (NGM44_01995).
4a-Hydroxytetrahydrobiopterin => Dihydrobiopterin. 4a-Hydroxytetrahydrobiopterin <=> Dihydrobiopterin + H2O (R04734, EC 4.2.1.96). Catalysed by 4a-hydroxytetrahydrobiopterin dehydratase: NGM44_02000, NGM44_05820.
7,8-Dihydrobiopterin => Tetrahydrobiopterin. Tetrahydrobiopterin + NADP+ <=> 7,8-Dihydrobiopterin + NADPH + H+ (R11765, EC 1.5.1.3, 1.5.1.33). Catalysed by dihydrofolate reductase: NGM44_07835; pteridine reductase: NGM44_02350.
Molybdoenzyme molybdenum cofactor => Guanylyl molybdenum cofactor. Molybdoenzyme molybdenum cofactor + GTP <=> Guanylyl molybdenum cofactor + Diphosphate (R11581, EC 2.7.7.77). Catalysed by molybdenum cofactor guanylyltransferase: NGM44_10520.
Chorismate => 4-Amino-4-deoxychorismate. Chorismate + L-Glutamine <=> 4-Amino-4-deoxychorismate + L-Glutamate (R01716, EC 2.6.1.85). Catalysed by para-aminobenzoate synthetase component I: NGM44_06700.
4-Amino-4-deoxychorismate => 4-Aminobenzoate. 4-Amino-4-deoxychorismate <=> 4-Aminobenzoate + Pyruvate (R05553, EC 4.1.3.38). Catalysed by 4-amino-4-deoxychorismate lyase: NGM44_05775.
Biopterin => Tetrahydrobiopterin. Tetrahydrobiopterin + 2 NADP+ <=> Biopterin + 2 NADPH + 2 H+ (R01812, EC 1.5.1.33). Catalysed by pteridine reductase: NGM44_02350.
Biopterin => 7,8-Dihydrobiopterin. 7,8-Dihydrobiopterin + NADP+ <=> Biopterin + NADPH + H+ (R12644, EC 1.5.1.33). Catalysed by pteridine reductase: NGM44_02350.
THF-polyglutamate <=> THF-polyglutamate. ATP + THF-polyglutamate(n) + L-Glutamate <=> ADP + Orthophosphate + THF-polyglutamate(n+1) (R04241, EC 6.3.2.17). Catalysed by dihydrofolate synthase / folylpolyglutamate synthase: folC.

Name of this pathway: Folate biosynthesis - Moraxella sp. FZFQ2102
KEGG pathway mora00790
Class: Metabolism > Metabolism of cofactors and vitamins

## Modules complete in this genome
Molybdenum cofactor biosynthesis, GTP => molybdenum cofactor (M00880)
PreQ1 biosynthesis, GTP => 7-Aminomethyl-7-deazaguanine (M00988)
